Fructose and mannose metabolism in Pyrobaculum arsenaticum (strain DSM 13514 / JCM 11321)
Subsystem of Path2Models BMID000000141621, a genome-scale metabolic model of Pyrobaculum arsenaticum (strain DSM 13514 / JCM 11321). It holds 12 reactions and 11 genes.
The model assigns no subsystems; reactions are grouped by the KEGG pathway of their KEGG reaction, so a group may be only a fragment of its pathway. Arrows are two-way because the pipeline did not curate directions.

1. D-fructose-1,6-bisphosphate D-glyceraldehyde-3-phosphate-lyase (glycerone-phosphate-forming), EC 4.1.2.13
   D-fructofuranose 1,6-bisphosphate(4-) ⇌ D-glyceraldehyde 3-phosphate + glycerone phosphate  (intracellular)
   Genes: fbp [Pars_0141]

2. D-glyceraldehyde-3-phosphate aldose-ketose-isomerase, EC 5.3.1.1
   glycerone phosphate ⇌ D-glyceraldehyde 3-phosphate  (intracellular)
   Genes: tpiA [Pars_0622] or MetaCyc_GHGQ_624_MONOMER

3. D-Fructose 1-phosphate D-glyceraldehyde-3-phosphate-lyase, EC 4.1.2.13
   D-glyceraldehyde + glycerone phosphate ⇌ D-fructofuranose 1-phosphate(2-)  (intracellular)
   Genes: fbp [Pars_0141]

4. L-Fuculose-1-phosphate lactaldehyde-lyase, EC 4.1.2.17
   (S)-lactaldehyde + glycerone phosphate ⇌ L-fuculose 1-phosphate(2-)  (intracellular)
   Genes: PARS_RS04120 [Pars_0814]

5. D-Fructose-1,6-bisphosphate 1-phosphohydrolase, EC 3.1.3.11
   H2O + D-fructofuranose 1,6-bisphosphate(4-) ⇌ beta-D-fructofuranose 6-phosphate(2-) + phosphate  (intracellular)
   Genes: fbp [Pars_0141]

6. D-mannose-6-phosphate aldose-ketose-isomerase, EC 5.3.1.8
   beta-D-fructofuranose 6-phosphate(2-) ⇌ D-mannopyranose 6-phosphate(2-)  (intracellular)
   Genes: PARS_RS10805 [Pars_2130] or MetaCyc_GHGQ_2165_MONOMER

7. D-mannose 6-phosphate 1,6-phosphomutase, EC 5.4.2.8
   alpha-D-mannose 1-phosphate(2-) ⇌ D-mannopyranose 6-phosphate(2-)  (intracellular)
   Genes: PARS_RS00125 [Pars_0025] or MetaCyc_GHGQ_25_MONOMER

8. ATP:D-fructose-6-phosphate 1-phosphotransferase, EC 2.7.1.11
   H(+) + D-fructofuranose 1,6-bisphosphate(4-) + ADP ⇌ ATP + beta-D-fructofuranose 6-phosphate(2-)  (intracellular)
   Genes: fbp [Pars_0141]

9. diphosphate:D-fructose-6-phosphate 1-phosphotransferase, EC 2.7.1.90
   H(+) + D-fructofuranose 1,6-bisphosphate(4-) + phosphate ⇌ diphosphate(3-) + beta-D-fructofuranose 6-phosphate(2-)  (intracellular)
   Genes: fbp [Pars_0141]

10. GTP:alpha-D-mannose-1-phosphate guanylyltransferase, EC 2.7.7.13
   H(+) + GTP + alpha-D-mannose 1-phosphate(2-) ⇌ diphosphate(3-) + GDP-alpha-D-mannose  (intracellular)
   Genes: PARS_RS08160 [Pars_1620] or MetaCyc_GHGQ_1638_MONOMER

11. GDP:D-mannose-1-phosphate guanylyltransferase, EC 2.7.7.22
   H(+) + GDP-alpha-D-mannose + phosphate ⇌ H(+) + GDP(2-) + alpha-D-mannose 1-phosphate(2-)  (intracellular)
   Genes: PARS_RS08160 [Pars_1620]

12. GDP-D-mannose:NAD+ 6-oxidoreductase, EC 1.1.1.132
   H2O + 2 NAD(+) + GDP-alpha-D-mannose ⇌ 3 H(+) + 2 NADH(2-) + GDP-D-mannuronate  (intracellular)
   Genes: MetaCyc_GHGQ_1731_MONOMER

Genes: fbp, tpiA, MetaCyc_GHGQ_624_MONOMER, PARS_RS10805, MetaCyc_GHGQ_2165_MONOMER, PARS_RS00125, MetaCyc_GHGQ_25_MONOMER, PARS_RS08160, MetaCyc_GHGQ_1638_MONOMER, PARS_RS04120, MetaCyc_GHGQ_1731_MONOMER